# Cell wall organisation > cutin and suberin > alkyl-hydrocinnamate biosynthesis > hydroxycinnamoyl-CoA acyltransferase

Organism: Arabidopsis thaliana
Source: MapMan bin assignment (MapMan store resource 532)

Genes assigned to this bin (3):
- DCF (HXXXD-type acyl-transferase family protein)
- RWP1 (HXXXD-type acyl-transferase family protein)
- FACT (HXXXD-type acyl-transferase family protein)

Identifier: 21.9.2.1
Parent bin: Cell wall organisation > cutin and suberin > alkyl-hydrocinnamate biosynthesis
